Two-component system - Aeropyrum camini
KEGG pathway acj02020
Organism: Aeropyrum camini (Prokaryotes > Archaea > Thermoproteota > Aeropyrum)
Derived from the reference map by orthology, which does not show that the pathway is active here.
Only part of this genome's gene assignments is listed here.
Class: Environmental Information Processing > Signal transduction

## Genes
* ACAM_0287: malate dehydrogenase (oxaloacetate-decarboxylating) [K00027; EC 1.1.1.38]
* narG (ACAM_0818): nitrate reductase / nitrite oxidoreductase, alpha subunit [K00370; EC 1.7.5.1, 1.7.99.-]
* narH (ACAM_0819): nitrate reductase / nitrite oxidoreductase, beta subunit [K00371; EC 1.7.5.1, 1.7.99.-]
* ACAM_0606: acetyl-CoA acetyltransferase [K00626; EC 2.3.1.9]
* ACAM_1319: acetyl-CoA acetyltransferase [K00626; EC 2.3.1.9]
* ACAM_1496: acetyl-CoA acetyltransferase [K00626; EC 2.3.1.9]
* ACAM_1497: acetyl-CoA acetyltransferase [K00626; EC 2.3.1.9]
* mcl (ACAM_0234): citrate lyase subunit beta / citryl-CoA lyase [K01644; EC 4.1.3.34]
* glnA (ACAM_1340): glutamine synthetase [K01915; EC 6.3.1.2]
* pstS (ACAM_0035): phosphate transport system substrate-binding protein [K02040]
* ACAM_1495: short-chain fatty acids transporter [K02106]
* ACAM_1060: heme a synthase [K02259; EC 1.17.99.9]
* citG (ACAM_1072): triphosphoribosyl-dephospho-CoA synthase [K05966; EC 2.4.2.52]
* ACAM_1199: archaeal flagellin FlaB [K07325]
* ACAM_1195: archaeal flagellar protein FlaH [K07331]
* ACAM_1634: tetrathionate reductase subunit B [K08358]
